A KEGG organism pathway
Organism: Weissella jogaejeotgali (Prokaryotes > Bacteria > Bacilli > Weissella)
Genes are placed on KEGG's reference pathway by orthology. The organism may not use every step.
Only part of this genome's gene assignments is listed here.

Reaction sequence 1
(1) Pyruvate + Thiamin diphosphate => 2-(alpha-Hydroxyethyl)thiamine diphosphate. Pyruvate + Thiamin diphosphate <=> 2-(alpha-Hydroxyethyl)thiamine diphosphate + CO2 (R00014, EC 1.2.4.1). Catalysed by pyruvate dehydrogenase E1 component subunit alpha: FOL01_1168; pyruvate dehydrogenase E1 component subunit beta: FOL01_1167.
(2) 2-(alpha-Hydroxyethyl)thiamine diphosphate + Enzyme N6-(lipoyl)lysine <=> [Dihydrolipoyllysine-residue acetyltransferase] S-acetyldihydrolipoyllysine + Thiamin diphosphate (R03270, EC 1.2.4.1). Catalysed by pyruvate dehydrogenase E1 component subunit alpha: FOL01_1168; pyruvate dehydrogenase E1 component subunit beta: FOL01_1167.
(3) [Dihydrolipoyllysine-residue acetyltransferase] S-acetyldihydrolipoyllysine => Acetyl-CoA + Enzyme N6-(dihydrolipoyl)lysine. Acetyl-CoA + Enzyme N6-(dihydrolipoyl)lysine <=> CoA + [Dihydrolipoyllysine-residue acetyltransferase] S-acetyldihydrolipoyllysine (R02569, EC 2.3.1.12). Catalysed by pyruvate dehydrogenase E2 component (dihydrolipoyllysine-residue acetyltransferase): FOL01_1166.
  Alternative to steps 1-3: Pyruvate => Acetyl-CoA. Pyruvate + CoA + NAD+ <=> Acetyl-CoA + CO2 + NADH + H+ (R00209, EC 1.2.1.104). Catalysed by pyruvate dehydrogenase E1 component subunit alpha: FOL01_1168; pyruvate dehydrogenase E1 component subunit beta: FOL01_1167; dihydrolipoyl dehydrogenase: FOL01_1165; pyruvate dehydrogenase E2 component (dihydrolipoyllysine-residue acetyltransferase): FOL01_1166.
(4) Enzyme N6-(dihydrolipoyl)lysine <=> Enzyme N6-(lipoyl)lysine. Enzyme N6-(dihydrolipoyl)lysine + NAD+ <=> Enzyme N6-(lipoyl)lysine + NADH + H+ (R07618, EC 1.8.1.4). Catalysed by dihydrolipoyl dehydrogenase: FOL01_1165.

Further reactions
  Dihydrolipoylprotein <=> Lipoylprotein. Dihydrolipoylprotein + NAD+ <=> Lipoylprotein + NADH + H+ (R03815, EC 1.8.1.4). Catalysed by dihydrolipoyl dehydrogenase: FOL01_1165.
  (R)-Lipoate => Lipoyl-AMP. ATP + (R)-Lipoate <=> Diphosphate + Lipoyl-AMP (R07770, EC 6.3.1.20). Catalysed by lipoate---protein ligase: FOL01_1169.
  Octanoic acid => [Lipoyl-carrier protein E2]-N6-octanoyl-L-lysine. ATP + Octanoic acid + Lipoyl-carrier protein E2 <=> [Lipoyl-carrier protein E2]-N6-octanoyl-L-lysine + AMP + Diphosphate (R12429, EC 6.3.1.20). Catalysed by lipoate---protein ligase: FOL01_1169.
  (R)-Lipoate => Lipoylprotein. ATP + (R)-Lipoate + Glycine cleavage system H <=> Lipoylprotein + AMP + Diphosphate (R12433, EC 6.3.1.20). Catalysed by lipoate---protein ligase: FOL01_1169.
  Dihydrolipoate => Dihydrolipoyl-AMP. ATP + Dihydrolipoate <=> Dihydrolipoyl-AMP + Diphosphate (R12434). Catalysed by lipoate---protein ligase: FOL01_1169.
  (R)-Lipoate => Enzyme N6-(lipoyl)lysine. ATP + (R)-Lipoate + Lipoyl-carrier protein E2 <=> Enzyme N6-(lipoyl)lysine + AMP + Diphosphate (R12449, EC 6.3.1.20). Catalysed by lipoate---protein ligase: FOL01_1169.

This pathway is Lipoic acid metabolism - Weissella jogaejeotgali.
KEGG pathway wjo00785
Class: Metabolism > Metabolism of cofactors and vitamins

Modules complete in this genome
  Pyruvate oxidation, pyruvate => acetyl-CoA (M00307)
